Clusters of the STRING functional association network
Organism: Fusobacterium varium ATCC 27725

Mixed, incl. Selenium, and Cysteine desulfurase: selU, EES62964.2, EES65148.1, yedF, selA, selD, htpX, EES65155.1, EES65156.1, nifS, nifU
Selenium, and Rhodanese-like domain: selU, EES65148.1, yedF, selA, selD
Mixed, incl. SsuA/THI5-like, and Sodium:dicarboxylate symporter superfamily: EES62722.1, EES62723.1, EES62724.1, EES62725.2, EES64308.1, EES64309.2, EES64310.1, EES64311.1, EES64312.1, hflX, EES64314.1, EGR54180.1, EGR54176.1
Mixed, incl. SsuA/THI5-like, and Zinc ion transport: EES64308.1, EES64309.2, EES64310.1, EES64311.1, EES64312.1
Mixed, incl. Nucleotide-sugar metabolic process, and Nucleotidyl transferase domain: rfbC, rfbB, EES62682.1, eryC, EES62684.1, EES62685.1, rfbA, rfbB-2, rfbA-2, rfbC-2, TuaD, EES63382.1, galU, EES65126.1, EES65127.1, EES65128.1, EES65129.1, EES65130.2, EES65131.1, pseB, EES65133.1, EES65134.1, rfbC-3, rfbA-3, EES65137.1, EES65139.1, EES65140.2, EES65141.1, EES65142.1, EES65143.2, EES65144.1
Mixed, incl. Nucleotide-sugar metabolic process, and Glucose-1-phosphate thymidylyltransferase, short form: rfbC, rfbB, EES62682.1, eryC, EES62684.1, EES62685.1, rfbA, rfbB-2, rfbA-2, rfbC-2, TuaD, EES63382.1, galU, EES65126.1, EES65127.1, EES65128.1, EES65129.1, EES65130.2, EES65131.1, pseB, EES65133.1, EES65134.1, rfbC-3, rfbA-3, EES65137.1
Mixed, incl. dTDP-glucose 4,6-dehydratase activity, and Extracellular polysaccharide metabolic process: rfbC, rfbB, EES62682.1, eryC, EES62684.1, EES62685.1, rfbA, rfbB-2, rfbA-2, rfbC-2, TuaD, EES63382.1, galU
dTDP-glucose 4,6-dehydratase, and Extracellular polysaccharide metabolic process: rfbC, rfbB, rfbA, rfbB-2, rfbA-2, rfbC-2
Mostly uncharacterized, incl. SAF domain, and Protein acylation: EES65126.1, EES65127.1, EES65128.1, EES65129.1, EES65130.2, EES65131.1, pseB, EES65133.1, EES65134.1, rfbC-3, rfbA-3, EES65137.1
Mixed, incl. SAF domain, and Acylneuraminate cytidylyltransferase: EES65126.1, EES65127.1, EES65129.1, EES65131.1, pseB
Mixed, incl. GmhA/DiaA, and GHMP kinases C terminal: EES65139.1, EES65140.2, EES65141.1, EES65142.1, EES65143.2, EES65144.1
Mixed, incl. Polysaccharide biosynthetic process, and Glycosyl transferase, family 1: EES62671.1, EES62672.1, EES62673.1, EES62674.2, WecB, WecC, EES62677.1, EES62678.1, EES62679.1, EES62680.1, EES62845.1, EES62940.1, EES62941.1, EES62942.1, EES62943.2, EES62944.1, EES62945.1, EES62947.1, EES62948.1, EES62949.1, EES64693.1, EES65066.1, EES63601.2, EGR54277.1, EGR54272.1, EGR54273.1, EGR54260.1
Mixed, incl. CoA-binding domain, and Polysaccharide biosynthesis protein, CapD-like domain: EES62671.1, EES62672.1, EES62673.1, EES62674.2, WecB, WecC, EES62677.1, EES62678.1, EES62679.1, EES62680.1, EES62845.1, EES64693.1, EES65066.1, EES63601.2, EGR54277.1, EGR54272.1, EGR54273.1, EGR54260.1
Mixed, incl. UDP-N-acetyl-D-mannosamine/glucosamine dehydrogenase, and Galactose catabolic process: EES62671.1, EES62672.1, EES62673.1, EES62674.2, WecB, WecC
CoA-binding domain, and Polysaccharide biosynthesis protein, CapD-like domain: EES63601.2, EGR54277.1, EGR54272.1, EGR54273.1, EGR54260.1
Mixed, incl. EpsG family, and Exopolysaccharide biosynthesis polyprenyl glycosylphosphotransferase: EES62941.1, EES62942.1, EES62943.2, EES62944.1, EES62945.1
Translation initiation factor activity, and K homology domain-like, alpha/beta: truB, EES64307.1, rimP, nusA, infB, rbfA
Mixed, incl. Glycosyl transferases group 1, and O-Antigen nucleotide sugar biosynthesis: EES62906.1, capD, EES62908.1, WbpI, EES62910.2, EES62912.2, EES62913.1, EES62914.1, EES62915.1, EES62916.2, EES62917.1, EES62918.1, EES62919.1, EES62920.1, EES62921.1, EES62922.1, EES62923.1, EES62924.1, EES62925.1
Mixed, incl. UDP-3-O-[3-hydroxymyristoyl] glucosamine N-acyltransferase LpxD, and EpsG family: EES62914.1, EES62915.1, EES62916.2, EES62917.1, EES62918.1, EES62919.1, EES62920.1, EES62921.1, EES62922.1, EES62923.1
Mixed, incl. Gfo/Idh/MocA-like oxidoreductase, C-terminal, and UDP-N-acetyl-D-mannosamine/glucosamine dehydrogenase: EES62914.1, EES62915.1, EES62916.2, EES62921.1, EES62922.1
O-Antigen nucleotide sugar biosynthesis, and Haloacid dehalogenase-like hydrolase: EES62906.1, capD, EES62908.1, WbpI, EES62910.2
Mostly uncharacterized, incl. K Homology domain, type 1, and Phosphoglycerate mutase family: EES62848.1, EES62851.1, EES62852.1, EES62853.1, EES62854.1, EES62855.1, EES62856.1, hup, EES62858.1, EES62861.1, radC, EES62864.1, EES62865.1, rny, maf
Mixed, incl. Polysaccharide biosynthesis protein, C-terminal domain, and Nucleotidyl transferase: EES62851.1, EES62853.1, EES62854.1, EES62855.1, EES62856.1
Mixed, incl. K Homology domain, type 1, and Phosphoglycerate mutase family: EES62861.1, radC, EES62864.1, EES62865.1, rny, maf
Mixed, incl. Nucleotide-diphospho-sugar transferases, and NAD(P)-binding domain: EES65110.1, EES65111.1, hup-15, EES65113.1, EES65114.1, EES65115.2, EES65116.2, EES65117.2, EES65118.1, EES65119.1, EES65120.2, rfbG, rfbF, EES65123.1, EES65124.1
Mixed, incl. Polyamine catabolic process, and Pyruvate phosphate dikinase, AMP/ATP-binding: EES65113.1, EES65114.1, EES65115.2, EES65116.2, EES65117.2
Mixed, incl. NAD(P)-binding domain, and Thiamine pyrophosphate: EES65118.1, EES65119.1, EES65120.2, rfbG, rfbF
Mixed, incl. Glycosyltransferase RgtA/B/C/D-like, and NAD(P)-binding domain: EES62952.1, EES62953.1, EES62954.1, EES62955.1, EES64761.1, EES64762.1, EES64763.1, EES64764.2, EES64765.2, EES64766.1
Mixed, incl. Glycosyltransferase RgtA/B/C/D-like, and Biotin-lipoyl like: EES64762.1, EES64763.1, EES64764.2, EES64765.2, EES64766.1
MORN repeat variant, and AAA domain: EES62417.1, EES62476.2, EES63021.2, EES63022.1, EES63023.1, EES63024.1, EES63027.2, EES63056.1, EES63100.1, EES63136.1, EES63183.1, EES63184.2, EES63264.1, EES63287.1, EES63288.1, EES63327.1, EES63328.1, EES63329.1, EES63339.2, comB, EES64835.2, EES65013.1, EES65014.1, EES65015.1, EES65016.1, EES64346.1, EES64369.1, EES65077.1, EES63646.1, EES63798.1, EES63930.1, EES63931.1, EES64161.2, EES64198.1, EES63817.1, EGR54262.1
MORN repeat variant, and Regulation of secretion: EES62417.1, EES62476.2, EES63021.2, EES63022.1, EES63023.1, EES63024.1, EES63027.2, EES63100.1, EES63136.1, EES63264.1, EES63287.1, EES63288.1, EES63327.1, EES63328.1, EES63329.1, EES63339.2, comB, EES64835.2, EES64346.1, EES64369.1, EES65077.1, EES63646.1, EES63798.1, EES63930.1, EES63931.1, EES64161.2, EES64198.1, EES63817.1, EGR54262.1
MORN repeat variant, and Regulation of secretion: EES62417.1, EES62476.2, EES63021.2, EES63022.1, EES63023.1, EES63024.1, EES63027.2, EES63100.1, EES63136.1, EES63264.1, EES63339.2, comB, EES64835.2, EES64346.1, EES64369.1, EES65077.1, EES63646.1, EES63798.1, EES63930.1, EES63931.1, EES64161.2, EES64198.1, EES63817.1, EGR54262.1
MORN repeat variant: EES62417.1, EES62476.2, EES63027.2, EES63100.1, EES63136.1, EES63264.1, EES63339.2, EES64835.2, EES64346.1, EES64369.1, EES65077.1, EES63646.1, EES63798.1, EES64161.2, EES64198.1, EES63817.1, EGR54262.1
MORN repeat variant: EES62417.1, EES62476.2, EES63027.2, EES63100.1, EES63264.1, EES63339.2, EES64346.1, EES65077.1, EES63646.1, EES63798.1, EES64161.2, EGR54262.1
MORN variant: EES62417.1, EES62476.2, EES63027.2, EES65077.1, EES63646.1, EES64161.2
Bacterial secretion system: secA, secE, secG, EES63986.1, secY
Mostly uncharacterized, incl. OmpA family, and Lipoprotein localization: EES62410.1, EES62760.1, EES62838.1, pbpC, LolE, lolD, EES62880.1, EES63008.1, EES63009.1, EES64236.1, EES64388.2, tilS, EES64392.1, mltG, EES64395.1, EES64396.1, EES64397.1, EES64398.1, azlD-2, EES64457.1, EES63613.1, EES64091.1, yajC, EES64196.2, EES64197.1
Mixed, incl. OmpA family, and Lipoprotein localization: EES62410.1, EES62838.1, pbpC, LolE, lolD, EES62880.1, EES63008.1, EES63009.1, EES64236.1, EES64457.1, EES64091.1, yajC, EES64196.2, EES64197.1
Lipoprotein localization, and Transglycosylase: EES62838.1, pbpC, LolE, lolD, EES64457.1
Mixed, incl. OmpA family, and N-acetylmuramoyl-L-alanine amidase activity: EES62410.1, EES62880.1, EES64236.1, EES64091.1, yajC, EES64196.2, EES64197.1
